Metal sequestration by antimicrobial proteins

Organism: Mus musculus
Source: Reactome R-MMU-6799990

Inferred computationally, by protein orthology, from the curated human pathway; names of forms and residue numbers follow that pathway's proteins.

PMID: 25160626, 19675642, 26055725, 25160633, 25211180

Part of: Antimicrobial peptides

Steps (the source gives no order):

Step 1. S100A8:S100A9 binds Zn2+
Equation: S100A8:S100A9:Ca2+ + 4 Zn2+ => S100A8:S100A9:Ca2+:Zn2+
Location: extracellular region
Where:
  S100A8:S100A9:Ca2+ = complex of 2 S100A8:S100A9, 4 Ca2+
  S100A8:S100A9 = complex of S100A8, S100A9
  S100A8:S100A9:Ca2+:Zn2+ = complex of 2 S100A8:S100A9, 4 Zn2+, 4 Ca2+
PMID: 16690079, 15699168, 23276281, 17767165, 10026247, 16682612, 7552751, 8445331, 26055713, 24245608, 23431180, 17553524, 22834835, 21843872, 25597447, 15191538, 11991838, 22127564, 19386136, 15598812, 16216873, 26302479, 14555857, 23082970

Step 2. LCN2:2,5DHBA binds Fe3+
Equation: LCN2:2,5DHBA + Fe3+ => LCN2:2,5DHBA:Fe3+
Location: extracellular region
Where:
  LCN2:2,5DHBA = complex of LCN2, 2.5DHBA
  2.5DHBA = 2,5-dihydroxybenzoic acid
  LCN2:2,5DHBA:Fe3+ = complex of LCN2:2,5DHBA, Fe3+
PMID: 12453412, 20550936, 15531878

Step 3. S100A8:S100A9 binds Mn2+
Equation: 2 Na+ + 2 Mn2+ + S100A8:S100A9:Ca2+ => S100A8:S100A9:Ca2+:Mn2+:Na+
Location: extracellular region
Where:
  S100A8:S100A9:Ca2+:Mn2+:Na+ = complex of 2 Na+, 2 Mn2+, S100A8:S100A9:Ca2+
PMID: 16690079, 15699168, 23276281, 17767165, 10026247, 16682612, 7552751, 8445331, 26055713, 24245608, 23431180, 17553524, 22834835, 21843872, 25597447, 15191538, 11991838, 22127564, 19386136, 15598812, 16216873, 26302479, 14555857, 23082970

Step 4. Lactoferrin scavenges iron ions
Equation: 2 CO3(2-) + 2 Fe3+ + LTF => LTF:2xFe3+:2xCO3(2-)
Location: phagocytic vesicle lumen
Where:
  CO3(2-) = carbonate
  LTF:2xFe3+:2xCO3(2-) = complex of 2 CO3(2-), 2 Fe3+, LTF
PMID: 15299793

Genes (4): Lcn2, Ltf, S100a8, S100a9